Arginine and proline metabolism in Mycobacterium malmoense IP1130001
Subsystem of EMBL GEMs Mycobacterium malmoense IP1130001, a genome-scale metabolic model of Mycobacterium malmoense IP1130001. It holds 32 reactions and 29 genes.
The model file names no subsystems; reactions are grouped by the subsystem or pathway that their identifiers have in BiGG, VMH, KEGG or MetaCyc, so a group may be only a fragment of its pathway.

1. Acetylornithine deacetylase (ACODA), EC 3.5.1.16
   N2-Acetyl-L-ornithine + H2O -> Acetate + Ornithine  (cytosol)
   Genes: WP_071509899.1

2. Ornithine carbamoyltransferase (OCBT), EC 2.1.3.3
   Carbamoyl phosphate + Ornithine <-> L-Citrulline + H+ + Phosphate  (cytosol)
   Genes: WP_083012686.1

3. Argininosuccinate synthase (ARGSS), EC 6.3.4.5
   L-Aspartate + ATP + L-Citrulline -> AMP + N(omega)-(L-Arginino)succinate + H+ + Diphosphate  (cytosol)
   Genes: WP_071511904.1

4. Argininosuccinate lyase (ARGSL), EC 4.3.2.1
   N(omega)-(L-Arginino)succinate <-> L-Arginine + Fumarate  (cytosol)
   Genes: WP_083012683.1

5. Arginine decarboxylase (ARGDC), EC 4.1.1.19
   L-Arginine + H+ -> Agmatine + CO2  (cytosol)
   Genes: WP_083010405.1 or WP_083010833.1

6. Agmatinase (AGMT), EC 3.5.3.11
   Agmatine + H2O -> Putrescine + Urea  (cytosol)
   Genes: WP_071512257.1

7. Putrescine Transaminase (PTRCTA), EC 2.6.1.82
   2-Oxoglutarate + Putrescine -> 4-Aminobutanal + L-Glutamate  (cytosol)

8. Aminobutyraldehyde dehydrogenase (ABUTD), EC 1.2.1.3
   4-Aminobutanal + H2O + NAD+ -> 4-Aminobutanoate + 2 H+ + NADH  (cytosol)
   Genes: WP_083010499.1

9. 4-aminobutyrate transaminase (ABTA), EC 2.6.1.19
   4-Aminobutanoate + 2-Oxoglutarate -> L-Glutamate + Succinic semialdehyde  (cytosol)
   Genes: WP_083011381.1 or WP_083011491.1

10. N-acetylglutamate synthase (ACGS), EC 2.3.1.1
   Acetyl-CoA + L-Glutamate -> N-Acetyl-L-glutamate + CoA + H+  (cytosol)
   Genes: WP_071509067.1 or WP_071511907.1

11. Acetylglutamate kinase (ACGK), EC 2.7.2.8
   N-Acetyl-L-glutamate + ATP -> N-Acetyl-L-glutamyl 5-phosphate + ADP  (cytosol)
   Genes: WP_071511906.1

12. N-acetyl-g-glutamyl-phosphate reductase (AGPR), EC 1.2.1.38
   N-Acetyl-L-glutamate 5-semialdehyde + NADP+ + Phosphate <-> N-Acetyl-L-glutamyl 5-phosphate + H+ + NADPH  (cytosol)
   Genes: WP_071511908.1

13. Acetylornithine transaminase (ACOTA), EC 2.6.1.11
   N2-Acetyl-L-ornithine + 2-Oxoglutarate <-> N-Acetyl-L-glutamate 5-semialdehyde + L-Glutamate  (cytosol)
   Genes: WP_083012681.1

14. N-acetylornithine deacetylase (NACODA)
   N-Acetyl-L-glutamate 5-semialdehyde + H2O -> Acetate + L-Glutamate 5-semialdehyde  (cytosol)
   Genes: WP_071509899.1

15. L-glutamate 5-semialdehyde dehydratase (spontaneous) (G5SADs)
   L-Glutamate 5-semialdehyde -> 1-Pyrroline-5-carboxylate + H+ + H2O  (cytosol)
   Genes: none (spontaneous)

16. 1-pyrroline-5-carboxylate dehydrogenase (P5CD), EC 1.5.1.12
   1-Pyrroline-5-carboxylate + 2 H2O + NAD+ -> L-Glutamate + H+ + NADH  (cytosol)
   Genes: WP_071508928.1

17. Glutamate 5-kinase (GLU5K), EC 2.7.2.11
   ATP + L-Glutamate -> ADP + L-Glutamate 5-phosphate  (cytosol)
   Genes: WP_083012777.1

18. Glutamate-5-semialdehyde dehydrogenase (G5SD), EC 1.2.1.41
   L-Glutamate 5-phosphate + H+ + NADPH -> L-Glutamate 5-semialdehyde + NADP+ + Phosphate  (cytosol)
   Genes: WP_071510396.1

19. Glutamate 5 semialdehyde dehydrogenase (G5SD2), EC 1.2.1.41
   L-Glutamate 5-phosphate + H+ + NADH -> L-Glutamate 5-semialdehyde + NAD+ + Phosphate  (cytosol)
   Genes: WP_071510396.1

20. 2-keto-4-methylthiobutyrate transamination (UNK3), EC 2.6.1.5, 2.6.1.57
   L-Glutamate + 2-keto-4-methylthiobutyrate -> 2-Oxoglutarate + L-Methionine  (cytosol)
   Genes: WP_083011164.1

21. Ornithine transaminase (ORNTA), EC 2.6.1.13
   2-Oxoglutarate + Ornithine -> L-Glutamate + L-Glutamate 5-semialdehyde  (cytosol)
   Genes: WP_083010443.1

22. Pyrroline-5-carboxylate reductase (P5CR), EC 1.5.1.2
   1-Pyrroline-5-carboxylate + 2 H+ + NADPH -> NADP+ + L-Proline  (cytosol)
   Genes: WP_071511193.1

23. Proline dehydrogenase (PROD2), EC 1.5.99.8
   FAD + L-Proline -> 1-Pyrroline-5-carboxylate + FADH2 + H+  (cytosol)
   Genes: WP_071508929.1

24. Pyrroline-5-carboxylate reductase(nadh) (P5CRx), EC 1.5.99.8
   1-Pyrroline-5-carboxylate + 2 H+ + NADH -> NAD+ + L-Proline  (cytosol)
   Genes: WP_071511193.1

25. Succinate-semialdehyde dehydrogenase (NAD) (SSALx), EC 1.2.1.24
   H2O + NAD+ + Succinic semialdehyde -> 2 H+ + NADH + Succinate  (cytosol)
   Genes: WP_071509735.1 or (WP_083010652.1 and WP_083010713.1)

26. Succinate-semialdehyde dehydrogenase (NADP) (SSALy), EC 1.2.1.79
   H2O + NADP+ + Succinic semialdehyde -> 2 H+ + NADPH + Succinate  (cytosol)
   Genes: WP_083010652.1 or WP_083010663.1 or WP_083010713.1 or (WP_083010652.1 and WP_083010713.1)

27. Ornithine Decarboxylase (ORNDC), EC 4.1.1.17
   H+ + Ornithine -> CO2 + Putrescine  (cytosol)
   Genes: WP_083010405.1

28. Carbamoyl-phosphate synthase (glutamine-hydrolysing) (CBPS), EC 6.3.5.5
   2 ATP + L-Glutamine + H2O + Bicarbonate -> 2 ADP + Carbamoyl phosphate + L-Glutamate + 2 H+ + Phosphate  (cytosol)
   Genes: WP_083010844.1 or WP_083010845.1

29. 5-methylthioribose kinase (MTRK), EC 2.7.1.100
   5-Methylthio-D-ribose + ATP -> ADP + H+ + 5-Methylthio-5-deoxy-D-ribose 1-phosphate  (cytosol)

30. 5-methylthioribose-1-phosphate isomerase (MTRI), EC 5.3.1.23
   5-Methylthio-5-deoxy-D-ribose 1-phosphate <-> 5-Methylthio-5-deoxy-D-ribulose 1-phosphate  (cytosol)
   Genes: WP_083010414.1

31. 5-Methylthio-5-deoxy-D-ribulose 1-phosphate dehydratase (MDRPD), EC 4.2.1.109
   5-Methylthio-5-deoxy-D-ribulose 1-phosphate -> H2O + 2,3-diketo-5-methylthio-1-phosphopentane  (cytosol)

32. 2 3 diketo 5 methylthio 1 phosphopentane degradation reaction (DKMPPD2)
   3 H2O + 2,3-diketo-5-methylthio-1-phosphopentane -> Formate + 6 H+ + Phosphate + 2-keto-4-methylthiobutyrate  (cytosol)

Genes: WP_083011381.1, WP_083011491.1, WP_083010499.1, WP_071511906.1, WP_071509067.1, WP_071511907.1, WP_071509899.1, WP_083012681.1, WP_071512257.1, WP_071511908.1, WP_083010405.1, WP_083010833.1, WP_083012683.1, WP_071511904.1, WP_083010844.1, WP_083010845.1, WP_071510396.1, WP_083012777.1, WP_083010414.1, WP_083012686.1, WP_083010443.1, WP_071508928.1, WP_071511193.1, WP_071508929.1, WP_071509735.1, WP_083010652.1, WP_083010713.1, WP_083010663.1, WP_083011164.1